Organism: Brachypodium distachyon
Source: MapMan bin assignment (PLAZA 5.0)

Genes assigned to this bin (2):
- LOC100833724 (uncharacterized LOC100833724)
- LOC100840482 (uncharacterized LOC100840482)

MapMan bin: Cell cycle organisation > germline development > male germ cell division > regulatory factor (DUO3)
Identifier: 13.7.1.3
Parent bin: Cell cycle organisation > germline development > male germ cell division
